Organism: Veronia nyctiphanis. Proteins placed by automatic annotation (unreviewed entries).

Sub-pathway: xanthine from guanine
Step 1 of 1: guanine deaminase (EC 3.5.4.3). Genes: guaD (CS022_15670, A0A4Q0YN78)
  guanine + H2O + H(+) = xanthine + NH4(+) [RHEA:14665]

Pathway: guanine degradation (purine metabolism) in Veronia nyctiphanis.
